One subsystem of AGORA2 Clostridium butyricum DKU 01, a genome-scale metabolic model of Clostridium butyricum DKU 01, version 2.01: 4 reactions and 7 genes.

- Farnesyl diphosphate <-> alpha-Farnesene + Diphosphate in the cytosol. (2E,6E)-farnesyl-diphosphate diphosphate-lyase(alpha-farnesene-forming), encoded by CBDKU1_RS01790 or WP_002579143.1.
- CoA + H+ + Hydroxymethylglutaryl-CoA <-> Acetoacetyl-CoA + Acetyl-CoA + H2O in the cytosol. Hydroxymethylglutaryl CoA synthase (EC 2.3.3.10), encoded by nifV or CBDKU1_RS15075 or CBDKU1_RS16970. MetaNetX MNXR100660.
- Isopentenyl diphosphate <-> Dimethylallyl diphosphate in the cytosol. Isopentenyl-Diphosphate D-Isomerase (EC 5.3.3.2), encoded by CBDKU1_RS15390. Rhea 23287; KEGG R01123; MetaNetX MNXR100796.
- ATP + (R)-mevalonate -> (R)-5-phosphonatomevalonate(3-) + ADP + H+ in the cytosol. Mevalonate Kinase (ATP) Cytosol, encoded by CBDKU1_RS19615. MetaNetX MNXR3507.

Genes: CBDKU1_RS01790, WP_002579143.1, nifV, CBDKU1_RS15075, CBDKU1_RS16970, CBDKU1_RS15390, CBDKU1_RS19615

Subsystem: Squalene and cholesterol synthesis